Purine biosynthesis in Quatrionicoccus australiensis D9

Genome GCF_020510525.1 (Betaproteobacteria); 17 of 20 orthologous groups present.

- PurF, Glutamine phosphoribosylpyrophosphate amidotransferase (COG0034; EC 2.4.2.14): KI612_RS15790 (WP_226441022.1, 513 aa)
  5-phospho-beta-D-ribosylamine + L-glutamate + diphosphate = 5-phospho-alpha-D-ribose 1-diphosphate + L-glutamine + H2O
- PurD, Phosphoribosylamine-glycine ligase (COG0151; EC 6.3.4.13): KI612_RS03025 (WP_226442361.1, 425 aa)
  5-phospho-beta-D-ribosylamine + glycine + ATP = N(1)-(5-phospho-beta-D-ribosyl)glycinamide + ADP + phosphate + H(+)
- PurN, Folate-dependent phosphoribosylglycinamide formyltransferase (COG0299; EC 2.1.2.2): KI612_RS05905 (WP_226442890.1, 215 aa)
  N(1)-(5-phospho-beta-D-ribosyl)glycinamide + (6R)-10-formyltetrahydrofolate = N(2)-formyl-N(1)-(5-phospho-beta-D-ribosyl)glycinamide + (6S)-5,6,7,8-tetrahydrofolate + H(+)
- PurT, Formate-dependent phosphoribosylglycinamide formyltransferase (COG0027; EC 2.1.2.-): KI612_RS03380 (WP_226442431.1, 404 aa)
- PurU, Formyltetrahydrofolate hydrolase (COG0788; EC 3.5.1.10): KI612_RS00250 (WP_226441825.1, 287 aa)
  (6R)-10-formyltetrahydrofolate + H2O = (6S)-5,6,7,8-tetrahydrofolate + formate + H(+)
- PurL1, Phosphoribosylformylglycinamidine (FGAM) synthase, synthetase domain (COG0046; EC 6.3.5.3): KI612_RS08490 (WP_226443430.1, 1309 aa)
  N(2)-formyl-N(1)-(5-phospho-beta-D-ribosyl)glycinamide + L-glutamine + ATP + H2O = 2-formamido-N(1)-(5-O-phospho-beta-D-ribosyl)acetamidine + L-glutamate + ADP + phosphate + H(+)
- PurL2, Phosphoribosylformylglycinamidine (FGAM) synthase, glutamine amidotransferase domain (COG0047; EC 6.3.5.3): KI612_RS08490 (WP_226443430.1, 1309 aa)
  N(2)-formyl-N(1)-(5-phospho-beta-D-ribosyl)glycinamide + L-glutamine + ATP + H2O = 2-formamido-N(1)-(5-O-phospho-beta-D-ribosyl)acetamidine + L-glutamate + ADP + phosphate + H(+)
- PurM, Phosphoribosylaminoimidazole (AIR) synthetase (COG0150; EC 6.3.3.1): KI612_RS05825 (WP_226442874.1, 350 aa)
  2-formamido-N(1)-(5-O-phospho-beta-D-ribosyl)acetamidine + ATP = 5-amino-1-(5-phospho-beta-D-ribosyl)imidazole + ADP + phosphate + H(+)
- PurK, Phosphoribosylaminoimidazole carboxylase (NCAIR synthetase) (COG0026; EC 6.3.4.18): KI612_RS09705 (WP_226443982.1, 385 aa)
  5-amino-1-(5-phospho-beta-D-ribosyl)imidazole + hydrogencarbonate + ATP = 5-carboxyamino-1-(5-phospho-D-ribosyl)imidazole + ADP + phosphate + 2 H(+)
- PurE, Phosphoribosylcarboxyaminoimidazole (NCAIR) mutase (COG0041; EC 5.4.99.18): KI612_RS09710 (WP_226443984.1, 173 aa), KI612_RS17965 (WP_226441423.1, 165 aa)
  5-carboxyamino-1-(5-phospho-D-ribosyl)imidazole + H(+) = 5-amino-1-(5-phospho-D-ribosyl)imidazole-4-carboxylate
- PurC, Phosphoribosylaminoimidazole-succinocarboxamide (SAICAR) synthase (COG0152; EC 6.3.2.6): KI612_RS03130 (WP_226442382.1, 310 aa)
  5-amino-1-(5-phospho-D-ribosyl)imidazole-4-carboxylate + L-aspartate + ATP = (2S)-2-[5-amino-1-(5-phospho-beta-D-ribosyl)imidazole-4-carboxamido]succinate + ADP + phosphate + 2 H(+)
- PurB, Adenylosuccinate lyase (COG0015; EC 4.3.2.2): KI612_RS05435 (WP_226442805.1, 455 aa)
  (1) N(6)-(1,2-dicarboxyethyl)-AMP = fumarate + AMP. (2) (2S)-2-[5-amino-1-(5-phospho-beta-D-ribosyl)imidazole-4-carboxamido]succinate = 5-amino-1-(5-phospho-beta-D-ribosyl)imidazole-4-carboxamide + fumarate
- PurH, Phosphoribosylaminoimidazolecarboxamide formyltransferase (AICAR transformylase) (COG0138; EC 2.1.2.3): KI612_RS03030 (WP_226442362.1, 530 aa)
  (6R)-10-formyltetrahydrofolate + 5-amino-1-(5-phospho-beta-D-ribosyl)imidazole-4-carboxamide = 5-formamido-1-(5-phospho-D-ribosyl)imidazole-4-carboxamide + (6S)-5,6,7,8-tetrahydrofolate
- PurA, Adenylosuccinate synthase (COG0104; EC 6.3.4.4): KI612_RS06700 (WP_226443043.1, 435 aa)
  IMP + L-aspartate + GTP = N(6)-(1,2-dicarboxyethyl)-AMP + GDP + phosphate + 2 H(+)
- GuaB, IMP dehydrogenase/GMP reductase (COG0516; EC 1.1.1.205): KI612_RS10110 (WP_226439967.1, 487 aa)
  IMP + NAD(+) + H2O = XMP + NADH + H(+)
- GuaA1, GMP synthase, glutamine amidotransferase domain (COG0518; EC 6.3.5.2): KI612_RS06460 (WP_226442997.1, 237 aa), KI612_RS10105 (WP_226439966.1, 544 aa)
  XMP + L-glutamine + ATP + H2O = GMP + L-glutamate + AMP + diphosphate + 2 H(+)
- GuaA2, GMP synthase, PP-ATPase domain/subunit (COG0519; EC 6.3.5.2): KI612_RS10105 (WP_226439966.1, 544 aa)
  XMP + L-glutamine + ATP + H2O = GMP + L-glutamate + AMP + diphosphate + 2 H(+)
Not found in this genome: PurS (COG1828), PurP (COG1759), PurO (COG3363)
